Organism: Mus musculus
Source: Rat Genome Database disease ontology annotations
Evidence codes: ISO sequence orthology

Genes annotated directly (48):
- Mgat1 (mannoside acetylglucosaminyltransferase 1): ISO from ClinVar PMID:25741868
- Hrg (histidine-rich glycoprotein): disease progression, ISO PMID:21713765
- Card14 (caspase recruitment domain family, member 14): ISO from ClinVar PMID:25741868
- Ralb (Ras like proto-oncogene B): treatment, ISO PMID:17174914
- Dars2 (aspartyl-tRNA synthetase 2 (mitochondrial)): ISO from ClinVar PMID:25741868
- Smad7 (SMAD family member 7): severity, ISO PMID:10498890
- Sdhb (succinate dehydrogenase complex, subunit B, iron sulfur (Ip)): ISO from ClinVar PMID:16317055
- Wac (WW domain containing adaptor with coiled-coil): ISO from ClinVar PMID:25741868
- Trp53 (transformation related protein 53): ISO from ClinVar PMID:11793474
- Mks1 (MKS transition zone complex subunit 1): ISO from ClinVar PMID:28492532
- Ralbp1 (ralA binding protein 1): treatment, ISO PMID:22509328
- Ap5z1 (adaptor-related protein complex 5, zeta 1 subunit): ISO from ClinVar PMID:25741868
- Pot1a (protection of telomeres 1A): ISO from ClinVar PMID:28492532
- Birc3 (baculoviral IAP repeat-containing 3): disease progression, ISO PMID:31964418
- Stat1 (signal transducer and activator of transcription 1): ISO from ClinVar | ameliorates, ISO PMID:24658320
- Cps1 (carbamoyl-phosphate synthetase 1): ISO from ClinVar PMID:22173106
- Birc7 (baculoviral IAP repeat-containing 7): exacerbates, ISO PMID:31964418
- Birc5 (baculoviral IAP repeat-containing 5): exacerbates, ISO PMID:31964418
- Abcg8 (ATP binding cassette subfamily G member 8): ISO from ClinVar PMID:29066094
- Mapk8 (mitogen-activated protein kinase 8): ISO from ClinVar | exacerbates, ISO PMID:24395444
- Mapk9 (mitogen-activated protein kinase 9): ISO PMID:22517435
- Map2k1 (mitogen-activated protein kinase kinase 1): severity, ISO PMID:19513748 | treatment, ISO PMID:28849200
- Jak1 (Janus kinase 1): treatment, ISO PMID:29328487
- Mapk10 (mitogen-activated protein kinase 10): severity, ISO
- Palld (palladin, cytoskeletal associated protein): ISO from ClinVar PMID:17576681
- Cp (ceruloplasmin): ISO from ClinVar PMID:25741868
- Raf1 (Raf1 proto-oncogene, serine/threonine kinase): treatment, ISO PMID:15014358
- Cxcr4 (C-X-C motif chemokine receptor 4): ISO PMID:21448932
- Vegfc (vascular endothelial growth factor C): exacerbates, ISO PMID:22082308
- Cdk4 (cyclin dependent kinase 4): treatment, ISO PMID:22509328
- Aptx (aprataxin): ISO from ClinVar PMID:28492532
- Serpina7 (serine (or cysteine) peptidase inhibitor, clade A (alpha-1 antiproteinase, antitrypsin), member 7): ISO from ClinVar PMID:25741868
- Rac1 (Rac family small GTPase 1): treatment, ISO PMID:21037555
- Vwf (Von Willebrand factor): ISO from ClinVar PMID:11057846
- Bbs9 (Bardet-Biedl syndrome 9): ISO from ClinVar PMID:16199547
- Birc2 (baculoviral IAP repeat-containing 2): exacerbates, ISO PMID:31964418
- Nfkb1 (nuclear factor of kappa light polypeptide gene enhancer in B cells 1, p105): ISO from ClinVar PMID:28492532 | severity, ISO PMID:27919956
- Col4a1 (collagen, type IV, alpha 1): ISO from ClinVar PMID:25741868
- Ccnd1 (cyclin D1): severity, ISO PMID:25053516
- Cdk6 (cyclin dependent kinase 6): treatment, ISO PMID:25050737
- Gstt1 (glutathione S-transferase, theta 1): ISO PMID:11854392
- Slc19a2 (solute carrier family 19 (thiamine transporter), member 2): ISO from ClinVar PMID:25741868
- Adgrb1 (adhesion G protein-coupled receptor B1): ISO PMID:11875720
- E2f1 (E2F transcription factor 1): treatment, ISO PMID:28797284
- Mapk1 (mitogen-activated protein kinase 1): severity, ISO PMID:27919956
- Cdkn2a (cyclin dependent kinase inhibitor 2A): ISO from ClinVar PMID:12454511; ISO PMID:16397522
- Akt3 (Akt serine/threonine kinase 3): severity, ISO PMID:27919956
- Plat (plasminogen activator, tissue): ISO PMID:16733850

Genes annotated directly: ISO from ClinVar (898):
1700030K09Rik 4921524J17Rik 6030458C11Rik Abca3 Abcb5 Abcc2 Abcc3 Abcf1 Abcg2 Abhd16a Abhd5 Abi3 Abl2 Ablim1 Acadsb Acap2 Acat1 Acbd3 Ache Acly Acot8 Acsm1 Adam8 Adamts12 Adgra3
Adgrf1 Afap1l2 Agap1 Agl Ahcy Ahi1 AI597479 Ak3 Akap6 Akap8l Akp3 Akr1e1 Akt2 Alas2 Aldh16a1 Aldh18a1 Aldh3a2 Aldh4a1 Alox8 Alpk2 Als2 Amd1 Amfr Amotl2 Anapc4
Anapc5 Ankdd1a Ankle2 Ankrd28 Ankrd52 Anks1 Ankzf1 Antxr1 Anxa1 Anxa2 Ap3s1 Apbb2 Apoc1 Arap3 Arhgap12 Arhgap17 Arhgap21 Arhgap27 Arhgef10 Arhgef12 Arhgef18 Arid1a Arid4b Arih2 Arpp19
Arrdc1 Asap1 Asph Atad2 Ate1 Atf2 Atp10d Atp11a Atp11c Atp13a3 Atp2c1 Atp5f1a Atp5mc3 Atp6v0a1 Atp6v1c2 Atp6v1g1 Atp9b Atpsckmt Awat1 Axl Baiap3 Bbs10 Bbs2 Bckdhb Bclaf1
Bcr Birc6 Blnk Bltp3a Bmal1 Brip1 Brpf3 Bsg Btbd9 C1qtnf7 C3ar1 C8g Ca13 Ca9 Cabin1 Cacna1d Cacna1i Calr Capns1 Carf Carmil1 Cars2 Casp2 Casp7 Ccar1
Ccdc112 Ccdc12 Ccdc126 Ccdc134 Ccdc66 Ccne1 Ccng2 Cct3 Cct7 Cct8 Cd160 Cd276 Cd2ap Cd55 Cd59b Cd7 Cd86 Cd96 Cdan1 Cdc14a Cdc25b Cdc42bpg Cdc73 Cdh24 Cdhr2
Cdipt Cdk14 Cdk5rap3 Cecr2 Cep152 Cep192 Cep41 Cfap100 Cgn Chaf1b Chd4 Chd6 Chd8 Chd9 Chek2 Chpf2 Chrng Cib1 Cirbp Clcn2 Clec16a Clk2 Clmp Cln5 Cnbp
Cnksr3 Cnnm4 Cnot1 Cnot2 Cntln Col16a1 Col5a1 Col5a2 Col5a3 Copa Coq8a Cplane1 Cpne8 Cpt1c Creb3l4 Crim1 Crip1 Crk Crtc2 Csde1 Csnk1g3 Csnk2a1 Cthrc1 Cux1 Cyld
Cyth2 Dcaf1 Dchs2 Dcp2 Dcst1 Dcun1d4 Ddost Ddr1 Ddx50 Ddx52 Dek Dennd1a Dennd4a Depdc1a Dgka Dgkd Dgkq Dgkz Dhfr Dhx15 Dhx40 Dhx8 Diaph2 Dlg1 Dmxl1
Dmxl2 Dnah17 Dnaja2 Dnajc10 Dnajc13 Dnajc21 Dnajc9 Dnd1 Dock4 Dock8 Dok5 Dop1a Dpy19l1 Dpy19l2 Dsp Dtx3l Dus1l Dusp7 Dync1h1 Dync2h1 Dync2i2 Dytn Ebag9 Edil3 Eef1a2
Efhc1 Efna5 Eif2ak2 Eif2b5 Eif3i Eif4g1 Eif4g2 Elk4 Emc2 Entpd2 Entpd4 Eny2 Epas1 Epb41l2 Epg5 Erbin Erc1 Ercc2 Ercc4 Eri3 Ern1 Ero1a Esyt1 Esyt3 Etaa1
Etnk2 Ets1 Etv1 Ewsr1 Exoc3l Exoc7 Exosc2 Ezh1 Faf1 Fahd2a Fam120b Fam135a Fam13b Fam3a Fam91a1 Fastkd1 Fat1 Fat4 Fblim1 Fbln7 Fbxl2 Fbxo22 Fbxo7 Fcrl5 Fermt1
Fermt2 Fgd5 Fhod3 Flii Flt1 Fn1 Fndc3a Focad Foxj3 Frem2 Fubp3 Fyco1 Gab1 Gad1 Galnt13 Garre1 Gas2 Gbf1 Gbp2 Gcfc2 Gckr Gda Gfap Gins3 Gipc2
Glb1 Glp2r Glt1d1 Golga1 Gpatch1 Gpc4 Gpr137 Gps2 Greb1 Grhl2 Gripap1 Gsdmc Gsta4 Gsto1 Gstp1 Gtf3c1 Gtf3c3 Gxylt1 Gys1 Hadhb Hao2 Haus6 Hdac6 Heatr1 Hectd1
Heg1 Herc2 Hip1r Hirip3 Hk2 Hmgcr Hnrnpab Hook2 Hsd17b12 Hspa13 Hspg2 Hsph1 Htt Hydin Iars1 Ice2 Ifih1 Ift172 Ift46 Ift57 Igf1r Ik Il1rapl2 Il23r Il6st
Ilf3 Ino80 Inppl1 Ints1 Ints10 Ints2 Ints3 Ints5 Ints8 Intu Ipo11 Iqcb1 Iqgap1 Irag2 Irak4 Irf1 Ist1 Itch Itga2b Itgb1 Itgb2 Itgb4 Itpk1 Itpr1 Itprid2
Jag1 Jtb Kalrn Kansl1l Kat2b Kbtbd3 Kcnc4 Kctd9 Kdm1b Kdm2b Kdm4c Khdc4 Kif11 Kif1b Kif5b Kiz Klf10 Klhdc4 Klhl13 Klhl28 Kmt2e Ksr1 Ktn1 L3hypdh L3mbtl1
Lacc1 Lama1 Lama2 Lamb1 Laptm4b Lats1 Lipk Lmbr1 Lmbrd2 Lmo7 Lpp Lrig3 Lrp3 Lrp8 Lrrc27 Lrrk1 Lrrk2 Ltbp2 Lypla2 Lyplal1 Macf1 Magi1 Maml2 Man1a2 Map2k6
Map3k12 Map3k19 Map3k7 Map9 Mapk15 Marchf5 Mark4 Mast2 Mbtps1 Mcm6 Mcm7 Mcoln2 Mdn1 Me2 Meak7 Mecr Med12 Megf8 Memo1 Mertk Mettl14 Mfhas1 Mfn1 Mfsd11 Mga
Mgrn1 Mki67 Mlst8 Mmut Morf4l1 Mphosph6 Mpp2 Mrpl48 Mrps23 Mrs2 Msi2 Msl1 Msln Mtch2 Mtdh Mterf3 Mtmr3 Mtor Mtus1 Mtx2 Mvb12b Mybbp1a Myef2 Mylk Mylk4
Myo18a Myo1e Myo5c Myo6 Myo9a Myof Naa35 Nadsyn1 Naga Nav3 Nbea Nckap1 Nckap5 Nckap5l Nckipsd Ncoa1 Ncoa2 Ncoa3 Ncor1 Ncor2 Ndc1 Nde1 Ndel1 Ndufa10 Ndufaf3
Ndufb8 Ndufv1 Nectin2 Nedd4 Neil3 Nek7 Nell2 Neo1 Neurl3 Nfam1 Nfatc1 Nfkbiz Nhlrc3 Nipal2 Nle1 Noc2l Nol6 Nos1 Npat Npnt Nras Nrbp1 Nrdc Nrp2 Nsd1
Nsd3 Nsmce4a Ntmt1 Ntn4 Nudt14 Numb Nup160 Nup43 Oat Obscn Odf2 Oga Opa1 Orc5 Osbp Osgin2 Ostm1 Otud4 Otud7a Otx1 Ovgp1 Oxr1 P3h4 Paip1 Pard6a
Parp12 Pcdh9 Pcgf5 Pcnx1 Pcnx4 Pcolce2 Pcsk4 Pctp Pdcd2l Pde4dip Pde8a Pdhx Pdia6 Pear1 Pecr Pex1 Pex7 Pfkm Pgap3 Pgls Pgm2l1 Phf20 Phka2 Phkb Phlpp1
Phykpl Pibf1 Pigg Pigu Pik3c2b Pik3ca Pik3r1 Pik3r5 Pim3 Pip4k2c Pip5k1b Pip5k1c Pitpna Pitrm1 Pla2g15 Plcb3 Pld2 Plekha7 Plod1 Pls1 Plscr4 Pltp Plxdc1 Plxdc2 Plxna3
Plxnc1 Pmel Pnpla6 Pnpt1 Poglut2 Polr1f Pomgnt1 Ppef1 Ppm1g Ppp3ca Ppp4c Ppp4r3a Prdm10 Prdx3 Preb Prex1 Prkab2 Prkd2 Prkdc Prkn Prmt5 Pros1 Prox1 Prr11 Prr12
Prrc1 Prss16 Prx Psmb5 Psmd1 Psmd5 Ptch2 Pten Ptk2 Ptpn23 Ptprf Ptprg Pwp1 Pxdn Qtgal Rab3gap1 Rab3gap2 Rab7 Rabgap1 Rabgap1l Rabggtb Rad51ap1 Ranbp2 Ranbp9 Rap1gap
Rap1gap2 Rasef Rasgrp1 Rbm15 Rbm19 Rbm25 Rbm41 Rbmx2 Rc3h2 Rcbtb1 Reck Rexo1 Rgs12 Rhbdd1 Rmnd5a Rnaset2a Rnd1 Rnf111 Rnf213 Rnf39 Rnf4 Rnf43 Rnft1 Rps11 Rragb
Rragd Rrp1 Rtn4 Ruvbl1 Samhd1 Samm50 Sap130 Scamp3 Scfd1 Sdad1 Sdcbp Sdf4 Sec13 Sec24c Selenok Sema4b Serpinb2 Setdb1 Sf1 Sft2d2 Sfxn4 Sgk1 Sh3gl1 Sh3rf1 Shbg
Shmt2 Shoc1 Sik1 Sin3a Ska3 Ski Slc12a2 Slc12a4 Slc1a1 Slc22a3 Slc24a3 Slc25a12 Slc25a13 Slc25a25 Slc26a6 Slc34a2 Slc38a10 Slc39a14 Slc44a4 Slc45a4 Slc6a11 Slc6a6 Slc7a2 Slc9a5 Slc9a6
Slco2b1 Smarcd1 Smc2 Smc5 Smg5 Snrpe Sntb2 Snx6 Soat1 Socs6 Sp100 Spart Spns1 Spsb1 Srp68 Srrt Ssr3 Ssrp1 Stam Sting1 Stpg2 Stx4a Stxbp4 Sugt1 Svep1
Syne1 Syne2 Synrg Syt13 Sytl3 Taok2 Tars1 Tbc1d23 Tbc1d5 Tbc1d9 Tbp Tcaim Tcf4 Tdg Tead4 Tent2 Tet1 Tfec Tfip11 Tgfbr2 Thg1l Thoc2 Tial1 Timeless Timm22
Tjap1 Tjp1 Tkt Tlk1 Tll2 Tm9sf2 Tmco1 Tmed10 Tmem39a Tmem63b Tmem67 Tmtc3 Tnfrsf10b Tnfrsf11a Tnik Tnpo1 Tonsl Top2a Topors Tpgs2 Tpm1 Tpm2 Tpp1 Tpp2 Tpra1
Traf3 Trafd1 Trank1 Trappc1 Trappc14 Trim24 Trim3 Trip11 Trip12 Trip6 Trmt2a Trpc4ap Trpv4 Trub1 Tsg101 Tspan4 Ttpal Tube1 Twsg1 Txlna Uba2 Uba7 Ubap2l Ubash3a Ubash3b
Ube2d1 Ubfd1 Ubr5 Ubxn4 Uevld Ufc1 Ush2a Usp12 Usp14 Usp4 Usp40 Usp48 Usp53 Usp9x Uxs1 Vars1 Vars2 Veph1 Vkorc1 Vps11 Vps13a Vps13c Vps13d Vps33b Wapl
Wdr43 Wdr48 Wdr77 Wdsub1 Wipi2 Wwc1 Yju2b Yme1l1 Ythdc1 Zbtb35 Zcchc14 Zcchc7 Zcrb1 Zfat Zfc3h1 Zfp326 Zfp366 Zfp446 Zfp607a Zfp644 Zfp770 Zfr Zmat3

Further genes annotated to more specific terms (31):
- Agr2 (anterior gradient 2)
- Akr7a5 (aldo-keto reductase family 7, member A5)
- Apc (APC, WNT signaling pathway regulator)
- Braf (B-Raf proto-oncogene, serine/threonine kinase)
- Brca1 (breast cancer 1, early onset)
- Cfhr2 (complement factor H-related 2)
- Foxm1 (forkhead box M1)
- Fubp1 (far upstream element (FUSE) binding protein 1)
- Glipr2 (GLI pathogenesis-related 2)
- Got1 (glutamic-oxaloacetic transaminase 1, soluble)
- Hspa8 (heat shock protein family A (Hsp70) member 8)
- Ikbkb (inhibitor of kappaB kinase beta)
- Kras (Kras proto-oncogene, GTPase)
- Mir155 (microRNA 155)
- Mir494 (microRNA 494)
- Pgf (placental growth factor)
- Pik3cg (phosphatidylinositol-4,5-bisphosphate 3-kinase catalytic subunit gamma)
- Pik3r2 (phosphoinositide-3-kinase regulatory subunit 2)
- Pld1 (phospholipase D1)
- Ptprb (protein tyrosine phosphatase receptor type B)
- Ptprm (protein tyrosine phosphatase receptor type M)
- Rala (Ras like proto-oncogene A)
- S100a8 (S100 calcium binding protein A8 (calgranulin A))
- Smad2 (SMAD family member 2)
- Src (src proto-oncogene, non-receptor tyrosine kinase)
- Tgfb1 (transforming growth factor, beta 1)
- Tgfb2 (transforming growth factor, beta 2)
- Tgfb3 (transforming growth factor, beta 3)
- Tgfbr1 (transforming growth factor, beta receptor I)
- Vegfd (vascular endothelial growth factor D)
- Vnn1 (vanin 1)

Disease: pancreatic adenocarcinoma
A pancreatic carcinoma that derives from epithelial cells of glandular origin.
Identifier: DOID:4074
Synonyms: adenocarcinoma of the pancreas; pancreas adenocarcinoma
Parent terms: is a adenocarcinoma; is a pancreatic carcinoma
Child terms with annotated genes: pancreatic ductal adenocarcinoma (36); pancreatic acinar cell adenocarcinoma (2)
